Organism: Tichowtungia aerotolerans. Proteins placed by automatic annotation (unreviewed entries).

Sub-pathway: L-glutamate 5-semialdehyde from L-glutamate
Step 1 of 2: glutamate 5-kinase (EC 2.7.2.11). Genes: proB (GT409_08975, A0A6P1M939)
  L-glutamate + ATP = L-glutamyl 5-phosphate + ADP [RHEA:14877]
Step 2 of 2: glutamate-5-semialdehyde dehydrogenase (EC 1.2.1.41). Genes: proA (GT409_08970, A0A6P1M6D5)
  L-glutamate 5-semialdehyde + phosphate + NADP(+) = L-glutamyl 5-phosphate + NADPH + H(+) [RHEA:19541]

Sub-pathway: L-proline from L-glutamate 5-semialdehyde
Step 1 of 1: pyrroline-5-carboxylate reductase (EC 1.5.1.2). Genes: proC (GT409_13475, A0A6P1MG17)
  L-proline + NAD(+) = (S)-1-pyrroline-5-carboxylate + NADH + 2 H(+) [RHEA:14105]
  L-proline + NADP(+) = (S)-1-pyrroline-5-carboxylate + NADPH + 2 H(+) [RHEA:14109]

Pathway: L-proline biosynthesis (amino-acid biosynthesis) in Tichowtungia aerotolerans.
